# Predicted complex GCG-GID4-RMND5B-SFRP2 and others
Organism: Homo sapiens
Complex Portal accession: CPX-12256

Components:
GCG (Pro-glucagon, UniProt P01275)
GID4 (Glucose-induced degradation protein 4 homolog, UniProt Q8IVV7)
ZMYND19 (Zinc finger MYND domain-containing protein 19, UniProt Q96E35)
RMND5B (E3 ubiquitin-protein transferase RMND5B, UniProt Q96G75)
SFRP2 (Secreted frizzled-related protein 2, UniProt Q96HF1)
WNT10A (Protein Wnt-10a, UniProt Q9GZT5)

hu.MAP: huMAP3_03071.1
Evidence: machine learning method evidence used in automatic assertion (ECO:0008004)